# Flagellar assembly - Flavobacterium galactosidilyticum
KEGG pathway fgc02040
Organism: Flavobacterium galactosidilyticum (Prokaryotes > Bacteria > Bacteroidota > Flavobacterium)
Derived from the reference map by orthology, which does not show that the pathway is active here.
Class: Cellular Processes > Cell motility

Genes
* LNP27_06650: sigma-70 family RNA polymerase sigma factor [K03086]
* rpoN (LNP27_05320): (GenBank) RNA polymerase factor sigma-54 [K03092]
